A0A3L6G9D5
Organism: Zea mays

Ligands in cell-cell communication lists:
1. B6U4D1: listed by PlantPhoneDB; from orthologs